# One carbon pool by folate - Flavobacterium pectinovorum
KEGG pathway fpec00670
Organism: Flavobacterium pectinovorum (Prokaryotes > Bacteria > Bacteroidota > Flavobacterium)
The steps and any description are KEGG's general ones. This genome's genes are matched to them by orthology.
Class: Metabolism > Metabolism of cofactors and vitamins

C1-unit interconversion, prokaryotes (module M00140, partly present)
1. Tetrahydrofolate <=> 5,10-Methylenetetrahydrofolate. 5,10-Methylenetetrahydrofolate + Glycine + H2O <=> Tetrahydrofolate + L-Serine (R00945, EC 2.1.2.1). Catalysed by glycine hydroxymethyltransferase: glyA (Q1W71_01960).
2. 5,10-Methylenetetrahydrofolate <=> 5,10-Methenyltetrahydrofolate. 5,10-Methylenetetrahydrofolate + NADP+ <=> 5,10-Methenyltetrahydrofolate + NADPH (R01220, EC 1.5.1.5). Catalysed by methylenetetrahydrofolate dehydrogenase (NADP+) / methenyltetrahydrofolate cyclohydrolase: Q1W71_13100.
3. 5,10-Methenyltetrahydrofolate <=> 10-Formyltetrahydrofolate. 5,10-Methenyltetrahydrofolate + H2O <=> 10-Formyltetrahydrofolate + H+ (R01655, EC 3.5.4.9). Catalysed by methylenetetrahydrofolate dehydrogenase (NADP+) / methenyltetrahydrofolate cyclohydrolase: Q1W71_13100.
4. 10-Formyltetrahydrofolate <=> Tetrahydrofolate. Reaction R00943. No gene is listed for this step.

Further reactions
5-Methyltetrahydrofolate <=> Tetrahydrofolate. 5-Methyltetrahydrofolate + L-Homocysteine <=> Tetrahydrofolate + L-Methionine (R00946, EC 2.1.1.13). Catalysed by 5-methyltetrahydrofolate--homocysteine methyltransferase: metH (Q1W71_19815).
Tetrahydrofolate <=> 5,10-Methylenetetrahydrofolate. [Protein]-S8-aminomethyldihydrolipoyllysine + Tetrahydrofolate <=> Dihydrolipoylprotein + 5,10-Methylenetetrahydrofolate + Ammonia (R04125, EC 2.1.2.10). Catalysed by glycine cleavage system T protein (aminomethyltransferase): gcvT (Q1W71_00855).
5,10-Methylenetetrahydrofolate <=> Dihydrofolate. dUMP + 5,10-Methylenetetrahydrofolate <=> Dihydrofolate + dTMP (R02101, EC 2.1.1.45). Catalysed by thymidylate synthase: Q1W71_19605.
Dihydrofolate <=> Tetrahydrofolate. Tetrahydrofolate + NAD+ <=> Dihydrofolate + NADH + H+ (R00936, EC 1.5.1.3). Catalysed by dihydrofolate reductase: Q1W71_19590.
Dihydrofolate <=> Tetrahydrofolate. Tetrahydrofolate + NADP+ <=> Dihydrofolate + NADPH + H+ (R00939, EC 1.5.1.3). Catalysed by dihydrofolate reductase: Q1W71_19590.
5,10-Methylenetetrahydrofolate => 5-Methyltetrahydrofolate. 5-Methyltetrahydrofolate + NAD+ <=> 5,10-Methylenetetrahydrofolate + NADH + H+ (R07168, EC 1.5.1.54). Catalysed by methylenetetrahydrofolate reductase (NADH): metF (Q1W71_19820).
5,10-Methenyltetrahydrofolate => Folinic acid. Folinic acid <=> 5,10-Methenyltetrahydrofolate + H2O (R02300, EC 2.1.2.10). Catalysed by glycine cleavage system T protein (aminomethyltransferase): gcvT.
Folinic acid => 5,10-Methenyltetrahydrofolate. ATP + Folinic acid + H+ <=> ADP + Orthophosphate + 5,10-Methenyltetrahydrofolate (R02301, EC 6.3.3.2). Catalysed by 5-formyltetrahydrofolate cyclo-ligase: Q1W71_15965.
5,10-Methenyltetrahydrofolate => Tetrahydrofolate. 5'-Phosphoribosylglycinamide + 5,10-Methenyltetrahydrofolate + H2O <=> 5'-Phosphoribosyl-N-formylglycinamide + Tetrahydrofolate (R04326, EC 2.1.2.2). Catalysed by phosphoribosylglycinamide formyltransferase 1: purN (Q1W71_18055).
10-Formyltetrahydrofolate => Tetrahydrofolate. 10-Formyltetrahydrofolate + H2O <=> Formate + Tetrahydrofolate (R00944, EC 3.5.1.10). Catalysed by formyltetrahydrofolate deformylase: purU (Q1W71_24550).
10-Formyltetrahydrofolate => Tetrahydrofolate. L-Methionyl-tRNA + 10-Formyltetrahydrofolate <=> Tetrahydrofolate + N-Formylmethionyl-tRNA (R03940, EC 2.1.2.9). Catalysed by methionyl-tRNA formyltransferase: fmt (Q1W71_12660).
10-Formyltetrahydrofolate <=> Tetrahydrofolate. 10-Formyltetrahydrofolate + 5'-Phosphoribosylglycinamide <=> Tetrahydrofolate + 5'-Phosphoribosyl-N-formylglycinamide (R04325, EC 2.1.2.2). Catalysed by phosphoribosylglycinamide formyltransferase 1: purN.
10-Formyltetrahydrofolate <=> Tetrahydrofolate. 10-Formyltetrahydrofolate + 1-(5'-Phosphoribosyl)-5-amino-4-imidazolecarboxamide <=> Tetrahydrofolate + 1-(5'-Phosphoribosyl)-5-formamido-4-imidazolecarboxamide (R04560, EC 2.1.2.3). Catalysed by phosphoribosylaminoimidazolecarboxamide formyltransferase / IMP cyclohydrolase: purH (Q1W71_19545).
Folate => Tetrahydrofolate. Tetrahydrofolate + 2 NAD+ <=> Folate + 2 NADH + 2 H+ (R00937, EC 1.5.1.3). Catalysed by dihydrofolate reductase: Q1W71_19590.
Folate => Tetrahydrofolate. Tetrahydrofolate + 2 NADP+ <=> Folate + 2 NADPH + 2 H+ (R00940, EC 1.5.1.3). Catalysed by dihydrofolate reductase: Q1W71_19590.
Folate <=> Dihydrofolate. Dihydrofolate + NAD+ <=> Folate + NADH + H+ (R02235, EC 1.5.1.3). Catalysed by dihydrofolate reductase: Q1W71_19590.
Folate <=> Dihydrofolate. Dihydrofolate + NADP+ <=> Folate + NADPH + H+ (R02236, EC 1.5.1.3). Catalysed by dihydrofolate reductase: Q1W71_19590.

Modules complete in this genome
Methionine degradation (M00035)
Glycine cleavage system (M00621)
